# Chromatin organisation > nucleosome remodeling > INO80 chromatin remodeling complex > component IES2

Organism: Eragrostis curvula
Source: MapMan bin assignment (PLAZA 5.0)

Genes assigned to this bin (2):
- EJB05_01086
- EJB05_03887

Identifier: 12.4.3.5
Parent bin: Chromatin organisation > nucleosome remodeling > INO80 chromatin remodeling complex
